Protein export - Listeria welshimeri
KEGG pathway lwe03060
Organism: Listeria welshimeri (Prokaryotes > Bacteria > Bacilli > Listeria)
Derived from the reference map by orthology, which does not show that the pathway is active here.
Class: Genetic Information Processing > Folding, sorting and degradation

Genes
- secY (lwe2562): preprotein translocase, SecY subunit [K03076]
- secE (lwe0208): preprotein translocase, SecE subunit [K03073]
- secG (lwe2399): preprotein translocase SecG subunit [K03075]
- secDF (lwe1540): protein-export membrane protein SecDF [K12257]
- lwe1542: conserved hypothetical protein [K03210]
- lwe1395: oxaA/SpoIIIJ family membrane protein [K03217]
- lwe2777: SpoJ protein [K03217]
- secA-2 (lwe0550): preprotein translocase, SecA2 subunit, putative [K03070; EC 7.4.2.8]
- secA (lwe2458): preprotein translocase SecA subunit [K03070; EC 7.4.2.8]
- ffh (lwe1820): signal recognition particle protein [K03106; EC 3.6.5.4]
- ftsY (lwe1822): cell division ABC transporter, substrate-binding protein FtsY [K03110]
- sipX (lwe1286): signal peptidase I [K03100; EC 3.4.21.89]
- sipY (lwe1287): signal peptidase I [K03100; EC 3.4.21.89]
- sipZ (lwe1288): signal peptidase I [K03100; EC 3.4.21.89]
- lspA (lwe1863): lipoprotein signal peptidase [K03101; EC 3.4.23.36]
